Organism: Vagococcus elongatus. Proteins placed by automatic annotation (unreviewed entries).

Sub-pathway: L-asparagine from L-aspartate (ammonia route)
Step 1 of 1: aspartate--ammonia ligase (EC 6.3.1.1). Genes: asnA (CBF29_03130, A0A430B1Y8)
  L-aspartate + NH4(+) + ATP = L-asparagine + AMP + diphosphate + H(+) [RHEA:11372]

Pathway: L-asparagine biosynthesis (amino-acid biosynthesis) in Vagococcus elongatus.
